FoF1-type ATP synthase in Pseudazoarcus pumilus SY39

Genome GCF_002872475.1 (Betaproteobacteria); 8 of 12 orthologous groups present.

- AtpA, FoF1-type ATP synthase, alpha subunit (COG0056; EC 7.1.2.2): C0099_RS15345 (WP_102248234.1, 512 aa)
  ATP + H2O + 4 H(+)(in) = ADP + phosphate + 5 H(+)(out)
- AtpD, FoF1-type ATP synthase, beta subunit (COG0055; EC 7.1.2.2): C0099_RS15335 (WP_102248232.1, 467 aa)
  ATP + H2O + 4 H(+)(in) = ADP + phosphate + 5 H(+)(out)
- AtpG, FoF1-type ATP synthase, gamma subunit (COG0224; EC 7.1.2.2): C0099_RS15340 (WP_102248233.1, 289 aa)
  ATP + H2O + 4 H(+)(in) = ADP + phosphate + 5 H(+)(out)
- AtpH, FoF1-type ATP synthase, delta subunit (COG0712; EC 7.1.2.2): C0099_RS15350 (WP_102248235.1, 178 aa)
  ATP + H2O + 4 H(+)(in) = ADP + phosphate + 5 H(+)(out)
- AtpC, FoF1-type ATP synthase, epsilon subunit (COG0355; EC 7.1.2.2): C0099_RS15330 (WP_102248231.1, 141 aa)
  ATP + H2O + 4 H(+)(in) = ADP + phosphate + 5 H(+)(out)
- AtpB, FoF1-type ATP synthase, membrane subunit a (COG0356; EC 7.1.2.2): C0099_RS15365 (WP_102248238.1, 284 aa)
  ATP + H2O + 4 H(+)(in) = ADP + phosphate + 5 H(+)(out)
- AtpF, FoF1-type ATP synthase, membrane subunit b or b' (COG0711; EC 7.1.2.2): C0099_RS15355 (WP_102248236.1, 157 aa)
  ATP + H2O + 4 H(+)(in) = ADP + phosphate + 5 H(+)(out)
- AtpE, FoF1-type ATP synthase, membrane subunit c/Archaeal/vacuolar-type H+-ATPase, subunit K (COG0636; EC 7.1.2.2): C0099_RS15360 (WP_102248237.1, 81 aa)
  ATP + H2O + 4 H(+)(in) = ADP + phosphate + 5 H(+)(out)
Not found in this genome: AtpI (COG3312), AtpZ (COG5336), Atp1 (COG5756), AtpR (COG5757)
